Vitamin B6 metabolism - Mixta hanseatica
KEGG pathway mhan00750
Organism: Mixta hanseatica (Prokaryotes > Bacteria > Enterobacteria > Mixta)
Projected from a reference pathway through KEGG orthologs, so not all of it need apply to this organism.
Class: Metabolism > Metabolism of cofactors and vitamins

Pyridoxal phosphate biosynthesis, erythrose-4P => pyridoxal-P (module M00124, complete in this genome):
Step 1: D-Erythrose 4-phosphate <=> 4-Phospho-D-erythronate. D-Erythrose 4-phosphate + NAD+ + H2O <=> 4-Phospho-D-erythronate + NADH + H+ (R01825, EC 1.2.1.72). Catalysed by D-erythrose 4-phosphate dehydrogenase: epd (K6958_16910).
Step 2: 4-Phospho-D-erythronate <=> 2-Oxo-3-hydroxy-4-phosphobutanoate. 4-Phospho-D-erythronate + NAD+ <=> 2-Oxo-3-hydroxy-4-phosphobutanoate + NADH + H+ (R04210, EC 1.1.1.290). Catalysed by erythronate-4-phosphate dehydrogenase: pdxB (K6958_14150).
Step 3: 2-Oxo-3-hydroxy-4-phosphobutanoate <=> O-Phospho-4-hydroxy-L-threonine. O-Phospho-4-hydroxy-L-threonine + 2-Oxoglutarate <=> 2-Oxo-3-hydroxy-4-phosphobutanoate + L-Glutamate (R05085, EC 2.6.1.52). Catalysed by phosphoserine aminotransferase: serC (K6958_07810).
Step 4: O-Phospho-4-hydroxy-L-threonine => 2-Amino-3-oxo-4-phosphonooxybutyrate. O-Phospho-4-hydroxy-L-threonine + NAD+ <=> 2-Amino-3-oxo-4-phosphonooxybutyrate + NADH + H+ (R05681, EC 1.1.1.262). Catalysed by 4-hydroxythreonine-4-phosphate dehydrogenase: pdxA (K6958_03800).
Step 5: 2-Amino-3-oxo-4-phosphonooxybutyrate => 3-Amino-2-oxopropyl phosphate. 2-Amino-3-oxo-4-phosphonooxybutyrate <=> 3-Amino-2-oxopropyl phosphate + CO2 (R07406, EC 1.1.1.262). Catalysed by 4-hydroxythreonine-4-phosphate dehydrogenase: pdxA.
Step 6: 3-Amino-2-oxopropyl phosphate => Pyridoxine phosphate. 3-Amino-2-oxopropyl phosphate + 1-Deoxy-D-xylulose 5-phosphate <=> Pyridoxine phosphate + Orthophosphate + 2 H2O (R05838, EC 2.6.99.2). Catalysed by pyridoxine 5-phosphate synthase: pdxJ (K6958_15295).
Step 7: Pyridoxine phosphate => Pyridoxal phosphate. Pyridoxine phosphate + Oxygen <=> Hydrogen peroxide + Pyridoxal phosphate (R00278, EC 1.4.3.5). Catalysed by pyridoxamine 5'-phosphate oxidase: pdxH (K6958_10090).

Further reactions:
* O-Phospho-4-hydroxy-L-threonine => 4-Hydroxy-L-threonine. O-Phospho-4-hydroxy-L-threonine + H2O <=> 4-Hydroxy-L-threonine + Orthophosphate (R05086, EC 4.2.3.1). Catalysed by threonine synthase: thrC (K6958_03660).
* Pyridoxal => Pyridoxal phosphate. ATP + Pyridoxal <=> ADP + Pyridoxal phosphate (R00174, EC 2.7.1.35). Catalysed by pyridoxine kinase: pdxY (K6958_10100).
* Pyridoxine <=> Pyridoxal. Pyridoxine + Oxygen <=> Pyridoxal + Hydrogen peroxide (R01711, EC 1.4.3.5). Catalysed by pyridoxamine 5'-phosphate oxidase: pdxH.
* Pyridoxine => Pyridoxine phosphate. ATP + Pyridoxine <=> ADP + Pyridoxine phosphate (R01909, EC 2.7.1.35). Catalysed by pyridoxine kinase: pdxY.
* Pyridoxamine phosphate => Pyridoxal phosphate. Pyridoxamine phosphate + H2O + Oxygen <=> Pyridoxal phosphate + Ammonia + Hydrogen peroxide (R00277, EC 1.4.3.5). Catalysed by pyridoxamine 5'-phosphate oxidase: pdxH.
* Pyridoxamine <=> Pyridoxal. Pyridoxamine + H2O + Oxygen <=> Pyridoxal + Ammonia + Hydrogen peroxide (R01710, EC 1.4.3.5). Catalysed by pyridoxamine 5'-phosphate oxidase: pdxH.
* Pyridoxamine => Pyridoxamine phosphate. ATP + Pyridoxamine <=> ADP + Pyridoxamine phosphate (R02493, EC 2.7.1.35). Catalysed by pyridoxine kinase: pdxY.

Compounds on the reference map, across all species:
Pyridoxal phosphate; L-Glutamine; D-Ribose 5-phosphate; D-Glyceraldehyde 3-phosphate; Succinate semialdehyde; Pyridoxal; Glycolaldehyde; D-Erythrose 4-phosphate; Pyridoxine; Pyridoxamine; Pyridoxine phosphate; Pyridoxamine phosphate; 4-Pyridoxate; 4-Pyridoxolactone; 2-(Acetamidomethylene)succinate; 3-Hydroxy-2-methylpyridine-5-carboxylate; 4-Phospho-D-erythronate; 2-(Hydroxymethyl)-4-oxobutanoate; 3-Hydroxy-2-methylpyridine-4,5-dicarboxylate; 2-(Hydroxymethyl)-3-(acetamidomethylene)succinate; 3-Hydroxy-4-hydroxymethyl-2-methylpyridine-5-carboxylate; 2-Methyl-3-hydroxy-5-formylpyridine-4-carboxylate; Isopyridoxal; 5-Pyridoxolactone; 2-Oxo-3-hydroxy-4-phosphobutanoate; O-Phospho-4-hydroxy-L-threonine; 4-Hydroxy-L-threonine; 2-Amino-3-oxo-4-phosphonooxybutyrate; 3-Amino-2-oxopropyl phosphate

Modules complete in this genome:
* Pyridoxal phosphate biosynthesis, erythrose-4P => pyridoxal-P (M00124)

Related pathways:
* Glycolysis / Gluconeogenesis; Pentose phosphate pathway; Glyoxylate and dicarboxylate metabolism; Butanoate metabolism; Thiamine metabolism
